Laccaria bicolor 81306 v1 (Lacbi81306_1)
========================================

Carbohydrate-active enzymes of this genome, by CAZy family (JGI protein ids).
Taxonomy ID: 983318
Lineage: cellular organisms; Eukaryota; Opisthokonta; Fungi; Dikarya; Basidiomycota; Agaricomycotina; Agaricomycetes; Agaricomycetidae; Agaricales; Agaricineae; Hydnangiaceae; Laccaria; Laccaria bicolor
PMID: 41726154
Glycoside Hydrolases (GH) in 178 proteins; GlycosylTransferases (GT) in 85 proteins; Polysaccharide Lyases (PL) in 9 proteins; Carbohydrate Esterases (CE) in 16 proteins; Auxiliary Activitys (AA) in 46 proteins; Carbohydrate-Binding Modules (CBM) in 28 proteins

GH2 (2): 800276; 705676
GH3 (2): 724291; 756705
GH5 (26): 791363; 773425; 748240; 69147; 802224; 668632; 715094; 655365; 748571; 835187; 654770; 720538; 810008; 817310; 670072; 210558; 671010; 772045; 730160; 791490; 724582; 761508; 760947; 877959; 704037; 764262
GH9 (1): 22959
GH12 (2): 700521; 731015
GH13 (8): 716357; 684524; 692843; 684507; 45615; 797023; 774771; 780857
GH13+GH133 (1): 512955
GH13+GT5 (1): 695387
GH15 (1): 825639
GH15+CBM20 (1): 716895
GH16 (29): 783283; 879823; 85021; 674183; 771968; 322806; 405330; 757380; 858205; 720595; 767991; 703344; 758893; 74024; 784179; 725180; 760895; 659241; 823634; 765095; 732106; 758377; 491601; 763345; 659107; 673621; 844000; 735315; 760012
GH17 (4): 763539; 650427; 694564; 148331
GH18 (11): 880154; 721308; 391268; 361943; 699469; 349067; 783256; 763405; 755315; 706258; 766203
GH18+CBM5 (1): 757102
GH20 (1): 781246
GH23 (1): 758532
GH24 (3): 231552; 247962; 745772
GH27 (1): 662179
GH28 (3): 771814; 761068; 668700
GH30 (3): 149529; 769285; 686313
GH31 (4): 704432; 693463; 723430; 832296
GH35 (1): 661445
GH37 (2): 657176; 697218
GH38 (1): 682696
GH47 (16): 154742; 828639; 773866; 880100; 793656; 302554; 826591; 714250; 795166; 763633; 772979; 650440; 797213; 826590; 649778; 880502
GH55 (3): 654996; 772547; 678344
GH63 (1): 768210
GH71 (4): 693558; 657944; 827678; 744702
GH72 (1): 790417
GH72+CBM43 (3): 773531; 691926; 812631
GH79 (12): 781653; 769752; 754296; 683194; 798321; 786453; 762199; 726555; 711918; 772483; 769358; 658887
GH85 (1): 764750
GH88 (2): 654934; 693332
GH92 (2): 698730; 481376
GH95 (1): 658096
GH128 (6): 774094; 124501; 819272; 663543; 675258; 741559
GH152 (2): 713977; 387121
GH154 (1): 669165
GH195 (1): 781733
GHnc (8): 795916; 876843; 694717; 739691; 794843; 446776; 446767; 789944
GT1 (5): 271499; 654633; 877976; 337940; 769956
GT2 (14): 303424; 686188; 671256; 832546; 174666; 851628; 819722; 652209; 727768; 480155; 664627; 755168; 704587; 721550
GT3 (1): 178112
GT4 (4): 771042; 852642; 781220; 757414
GT8 (5): 474440; 773434; 786448; 775411; 652633
GT15 (3): 670846; 770029; 670943
GT17 (1): 787117
GT20 (7): 669541; 790581; 734679; 795595; 779293; 455301; 404152
GT21 (1): 755688
GT22 (6): 755580; 721274; 721261; 435122; 664244; 717547
GT24 (1): 789390
GT31 (1): 755750
GT32 (1): 712401
GT33 (1): 334380
GT35 (1): 125728
GT39 (9): 793705; 277032; 789501; 790802; 880337; 789502; 451166; 789500; 872631
GT48 (2): 767819; 761741
GT50 (1): 659564
GT57 (3): 7892; 759002; 661529
GT58 (1): 466126
GT59 (1): 693992
GT66 (1): 155103
GT69 (1): 676309
GT76 (1): 664930
GT90 (7): 675623; 771517; 695221; 657814; 691999; 785866; 704610
GTnc (5): 659698; 657737; 666179; 696130; 659896
PL8 (1): 713373
PL14 (6): 731498; 395803; 172277; 746303; 733440; 201952
PL35 (1): 713151
PL38 (1): 691699
CE4 (10): 837843; 656264; 731687; 14119; 654333; 680728; 666442; 731689; 778577; 759751
CE5 (1): 661705
CE8 (2): 758883; 793905
CEnc (3): 770955; 762723; 88742
AA1 (9): 678722; 795145; 806710; 378498; 764482; 236356; 201841; 700487; 722339
AA2 (3): 122323; 763155; 763095
AA3 (13): 672702; 752302; 665431; 707184; 839087; 808408; 709159; 768713; 794713; 860853; 728346; 352549; 738098
AA5 (7): 233953; 875827; 771365; 759324; 790930; 657797; 163360
AA6 (3): 738284; 682218; 761219
AA7 (1): 700606
AA9 (6): 833231; 725224; 366401; 631228; 873029; 702660
AA14 (4): 773169; 681780; 774028; 878707
CBM1+GH5 (1): 770838
CBM12 (1): 665902
CBM13 (11): 673398; 759132; 677257; 673371; 759021; 792056; 790912; 653468; 673362; 378742; 680957
CBM18+GH16 (1): 720117
CBM21 (2): 705347; 674462
CBM48 (1): 620221
CBM48+GH13 (1): 799645
CBM50 (2): 880233; 762446
CBM50+CBM50 (1): 665316
CBM52+CBM52 (1): 807117
CBMnc (1): 860136